Clusters of the STRING functional association network
Organism: Citrus x clementina
Each line gives the genes, then the name.

V4S7T1_9ROSI, V4T3S1_9ROSI, V4T4Y3_9ROSI, V4T5S9_9ROSI, V4UGQ4_9ROSI, V4VBR0_9ROSI -> Mixed, incl. Phosphoglycerate dehydrogenase activity, and WUSCHEL-related homeobox 13-like
V4RLD4_9ROSI, V4RWK2_9ROSI, V4S1W6_9ROSI, V4S330_9ROSI, V4S395_9ROSI, V4S7F4_9ROSI, V4SCT5_9ROSI, V4SD30_9ROSI, V4SHQ2_9ROSI, V4SYN4_9ROSI, V4T2P1_9ROSI, V4T7E4_9ROSI, V4TFB3_9ROSI, V4TLI2_9ROSI, V4TQ13_9ROSI, V4U0G1_9ROSI, V4U1E1_9ROSI, V4U4Y1_9ROSI, V4U5J5_9ROSI, V4U5W6_9ROSI, V4UAY6_9ROSI, V4UMG4_9ROSI, V4V119_9ROSI, V4WCH6_9ROSI -> Mixed, incl. Blue (type 1) copper protein, binding site, and Xyloglucan biosynthetic process
V4RLD4_9ROSI, V4RWK2_9ROSI, V4S1W6_9ROSI, V4S330_9ROSI, V4S395_9ROSI, V4S7F4_9ROSI, V4SCT5_9ROSI, V4SYN4_9ROSI, V4T7E4_9ROSI, V4TQ13_9ROSI, V4U0G1_9ROSI, V4U1E1_9ROSI, V4U4Y1_9ROSI, V4U5J5_9ROSI, V4U5W6_9ROSI, V4UAY6_9ROSI, V4V119_9ROSI -> Mixed, incl. Blue (type 1) copper protein, binding site, and Xyloglucan biosynthetic process
V4S1W6_9ROSI, V4S330_9ROSI, V4S395_9ROSI, V4SCT5_9ROSI, V4SYN4_9ROSI, V4T7E4_9ROSI, V4U4Y1_9ROSI, V4U5J5_9ROSI, V4U5W6_9ROSI, V4UAY6_9ROSI, V4V119_9ROSI -> Mixed, incl. Blue (type 1) copper protein, binding site, and Zinc finger protein WIP
V4S395_9ROSI, V4SCT5_9ROSI, V4SYN4_9ROSI, V4U5J5_9ROSI, V4V119_9ROSI -> Blue (type 1) copper protein, binding site, and Water channel activity
V4RLD4_9ROSI, V4RWK2_9ROSI, V4S7F4_9ROSI, V4TQ13_9ROSI, V4U0G1_9ROSI, V4U1E1_9ROSI -> Mixed, incl. Glycosyltransferase 34, and L-histidine transmembrane transport
V4RUS4_9ROSI, V4RV28_9ROSI, V4RY83_9ROSI, V4S2R7_9ROSI, V4S429_9ROSI, V4S445_9ROSI, V4S5Y1_9ROSI, V4SAD6_9ROSI, V4SEZ6_9ROSI, V4SFM1_9ROSI, V4SGN3_9ROSI, V4SMA2_9ROSI, V4SMG3_9ROSI, V4SMV4_9ROSI, V4SRF4_9ROSI, V4SRY6_9ROSI, V4STI2_9ROSI, V4SZE7_9ROSI, V4T4E9_9ROSI, V4TC42_9ROSI, V4TG82_9ROSI, V4TKI7_9ROSI, V4TKZ3_9ROSI, V4TN06_9ROSI, V4TQD8_9ROSI, V4TQS9_9ROSI, V4TS85_9ROSI, V4TUR4_9ROSI, V4TV97_9ROSI, V4TVB7_9ROSI, V4TWK3_9ROSI, V4TXF4_9ROSI, V4TZ17_9ROSI, V4TZS1_9ROSI, V4U1N6_9ROSI, V4U1P4_9ROSI, V4U4W9_9ROSI, V4U732_9ROSI, V4UAW7_9ROSI, V4VC07_9ROSI, V4VNH5_9ROSI, V4VZD0_9ROSI, V4WGH1_9ROSI -> RNA recognition motif
V4SD20_9ROSI, V4SD26_9ROSI, V4SWW4_9ROSI, V4T276_9ROSI, V4T7V5_9ROSI, V4TA07_9ROSI, V4TCK3_9ROSI, V4TFE1_9ROSI, V4TKA5_9ROSI, V4UXI2_9ROSI, V4V147_9ROSI -> Mixed, incl. WAT1-related protein, and Defense response to Gram-negative bacterium
V4SD20_9ROSI, V4T276_9ROSI, V4TA07_9ROSI, V4TFE1_9ROSI, V4TKA5_9ROSI -> Defense response to Gram-negative bacterium, and WAT1-related protein
V4RUS4_9ROSI, V4RV28_9ROSI, V4RY83_9ROSI, V4S2R7_9ROSI, V4S429_9ROSI, V4S5Y1_9ROSI, V4SAD6_9ROSI, V4SFM1_9ROSI, V4SGN3_9ROSI, V4SMA2_9ROSI, V4SMV4_9ROSI, V4SRF4_9ROSI, V4SRY6_9ROSI, V4STI2_9ROSI, V4SZE7_9ROSI, V4T4E9_9ROSI, V4TC42_9ROSI, V4TG82_9ROSI, V4TKI7_9ROSI, V4TKZ3_9ROSI, V4TN06_9ROSI, V4TQD8_9ROSI, V4TQS9_9ROSI, V4TUR4_9ROSI, V4TV97_9ROSI, V4TVB7_9ROSI, V4TWK3_9ROSI, V4TXF4_9ROSI, V4TZ17_9ROSI, V4TZS1_9ROSI, V4U1N6_9ROSI, V4U1P4_9ROSI, V4U732_9ROSI, V4UAW7_9ROSI, V4VC07_9ROSI, V4VNH5_9ROSI, V4VZD0_9ROSI, V4WGH1_9ROSI -> RNA recognition motif
V4SD26_9ROSI, V4SWW4_9ROSI, V4T7V5_9ROSI, V4TCK3_9ROSI, V4UXI2_9ROSI -> EamA domain, and Zinc finger C2H2 superfamily
V4SVZ9_9ROSI, V4TDS5_9ROSI, V4TK82_9ROSI, V4TKA9_9ROSI, V4TNA5_9ROSI -> Mixed, incl. Positive regulation of DNA recombination, and RNA folding
V4RUS4_9ROSI, V4RV28_9ROSI, V4RY83_9ROSI, V4SFM1_9ROSI, V4SGN3_9ROSI, V4SMA2_9ROSI, V4SMV4_9ROSI, V4SRF4_9ROSI, V4SRY6_9ROSI, V4SZE7_9ROSI, V4TC42_9ROSI, V4TG82_9ROSI, V4TKI7_9ROSI, V4TKZ3_9ROSI, V4TN06_9ROSI, V4TQD8_9ROSI, V4TUR4_9ROSI, V4TV97_9ROSI, V4TVB7_9ROSI, V4TXF4_9ROSI, V4TZS1_9ROSI, V4U1N6_9ROSI, V4U1P4_9ROSI, V4U732_9ROSI, V4VC07_9ROSI, V4VNH5_9ROSI -> mRNA 3-UTR binding, and RNA recognition motif
V4SUB1_9ROSI, V4TPU3_9ROSI, V4TSW2_9ROSI, V4U3T9_9ROSI, V4V017_9ROSI -> Clathrin light chain, and Cupin
V4RUS4_9ROSI, V4RV28_9ROSI, V4RY83_9ROSI, V4SFM1_9ROSI, V4SGN3_9ROSI, V4SMA2_9ROSI, V4SMV4_9ROSI, V4SRY6_9ROSI, V4TC42_9ROSI, V4TG82_9ROSI, V4TKI7_9ROSI, V4TKZ3_9ROSI, V4TN06_9ROSI, V4TQD8_9ROSI, V4TUR4_9ROSI, V4TV97_9ROSI, V4TVB7_9ROSI, V4TXF4_9ROSI, V4U1N6_9ROSI, V4VNH5_9ROSI -> mRNA 3-UTR binding, and RNA recognition motif
V4RQ20_9ROSI, V4SJ78_9ROSI, V4SKJ3_9ROSI, V4SQ66_9ROSI, V4SW85_9ROSI, V4T6W7_9ROSI, V4TF50_9ROSI, MLO-9, V4TUU1_9ROSI, V4TZD6_9ROSI, V4U3E8_9ROSI, V4U549_9ROSI, V4U763_9ROSI, V4U9Y5_9ROSI, V4VE38_9ROSI, V4VZI4_9ROSI -> Mixed, incl. Inositol 5-phosphatase, and Transcription factor RADIALIS-like
V4RQ20_9ROSI, V4SJ78_9ROSI, V4SKJ3_9ROSI, V4SQ66_9ROSI, V4T6W7_9ROSI, V4TF50_9ROSI, V4U549_9ROSI, V4U9Y5_9ROSI, V4VE38_9ROSI, V4VZI4_9ROSI -> Mixed, incl. Transcription factor RADIALIS-like, and Protein of unknown function DUF2045
V4RQ20_9ROSI, V4SQ66_9ROSI, V4U549_9ROSI, V4U9Y5_9ROSI, V4VZI4_9ROSI -> Mixed, incl. Negative regulation of plant-type hypersensitive response, and Transcription factor RADIALIS-like
V4RUS4_9ROSI, V4RV28_9ROSI, V4RY83_9ROSI, V4SFM1_9ROSI, V4SMV4_9ROSI, V4SRY6_9ROSI, V4TC42_9ROSI, V4TKI7_9ROSI, V4TKZ3_9ROSI, V4TN06_9ROSI, V4TQD8_9ROSI, V4TUR4_9ROSI, V4TV97_9ROSI, V4TVB7_9ROSI, V4TXF4_9ROSI -> Mixed, incl. mRNA 3-UTR binding, and Positive regulation of response to salt stress
V4SW85_9ROSI, MLO-9, V4TUU1_9ROSI, V4TZD6_9ROSI, V4U3E8_9ROSI, V4U763_9ROSI -> Mixed, incl. Inositol 5-phosphatase, and AT1G29970-like
V4RV28_9ROSI, V4RY83_9ROSI, V4SFM1_9ROSI, V4SRY6_9ROSI, V4TC42_9ROSI, V4TN06_9ROSI, V4TQD8_9ROSI -> Mixed, incl. mRNA 3-UTR binding, and Positive regulation of response to salt stress
V4SKW0_9ROSI, V4SQC8_9ROSI, V4T7P5_9ROSI, V4THN4_9ROSI, V4TPI6_9ROSI, V4TY53_9ROSI -> Regulation of chromatin assembly, and WD40/YVTN repeat-like-containing domain superfamily
V4RJZ6_9ROSI, V4RSG8_9ROSI, V4S2C6_9ROSI, V4S4R2_9ROSI, V4S586_9ROSI, V4S5N3_9ROSI, V4S602_9ROSI, V4S883_9ROSI, V4SJ49_9ROSI, V4SJL0_9ROSI, V4SJY6_9ROSI, V4SML3_9ROSI, V4SMR2_9ROSI, V4SNH1_9ROSI, V4SQT5_9ROSI, V4SQZ4_9ROSI, V4STC2_9ROSI, V4STS0_9ROSI, V4SYJ0_9ROSI, V4T2D3_9ROSI, V4T498_9ROSI, V4T567_9ROSI, V4T5B9_9ROSI, V4T6A9_9ROSI, V4T805_9ROSI, V4TCG7_9ROSI, V4TES5_9ROSI, V4TJY0_9ROSI, V4TL84_9ROSI, V4TMI8_9ROSI, V4TQE1_9ROSI, V4TQK7_9ROSI, V4TQZ6_9ROSI, V4TR06_9ROSI, V4TTH6_9ROSI, V4TUK2_9ROSI, V4TUN3_9ROSI, V4U043_9ROSI, V4U0B6_9ROSI, V4U6Y0_9ROSI, V4U8C7_9ROSI, V4U8P3_9ROSI, V4U9E2_9ROSI, V4UCB3_9ROSI, V4UCH0_9ROSI, V4UD82_9ROSI, V4UFW9_9ROSI, V4UHC6_9ROSI, V4UK33_9ROSI, V4ULF8_9ROSI, V4UNT0_9ROSI, V4UPS5_9ROSI, V4URD2_9ROSI, V4VG48_9ROSI, V4VH33_9ROSI, V4VHT5_9ROSI, V4VJ35_9ROSI, V4WG76_9ROSI -> Mixed, incl. Galactosyltransferase, and Glycosyltransferase BC10-like
V4RSG8_9ROSI, V4S5N3_9ROSI, V4S602_9ROSI, V4S883_9ROSI, V4SJ49_9ROSI, V4SMR2_9ROSI, V4SQT5_9ROSI, V4SQZ4_9ROSI, V4STS0_9ROSI, V4SYJ0_9ROSI, V4T6A9_9ROSI, V4T805_9ROSI, V4TES5_9ROSI, V4TJY0_9ROSI, V4TL84_9ROSI, V4TQE1_9ROSI, V4TUN3_9ROSI, V4U043_9ROSI, V4U6Y0_9ROSI, V4U8P3_9ROSI, V4U9E2_9ROSI, V4UCB3_9ROSI, V4UCH0_9ROSI, V4UFW9_9ROSI, V4ULF8_9ROSI, V4UNT0_9ROSI, V4UPS5_9ROSI, V4URD2_9ROSI, V4VG48_9ROSI -> Mixed, incl. SBP domain, and Signal transduction histidine kinase, phosphotransfer (Hpt) domain
V4RSG8_9ROSI, V4S602_9ROSI, V4S883_9ROSI, V4SJ49_9ROSI, V4STS0_9ROSI, V4SYJ0_9ROSI, V4T805_9ROSI, V4TL84_9ROSI, V4TQE1_9ROSI, V4U043_9ROSI, V4U6Y0_9ROSI, V4U8P3_9ROSI, V4U9E2_9ROSI, V4UCB3_9ROSI, V4UCH0_9ROSI, V4UFW9_9ROSI, V4URD2_9ROSI, V4VG48_9ROSI -> Mixed, incl. SBP domain, and Signal transduction histidine kinase, phosphotransfer (Hpt) domain
V4RSG8_9ROSI, V4S602_9ROSI, V4S883_9ROSI, V4T805_9ROSI, V4TQE1_9ROSI, V4U043_9ROSI, V4U8P3_9ROSI, V4U9E2_9ROSI, V4UCB3_9ROSI, V4UCH0_9ROSI, V4UFW9_9ROSI, V4URD2_9ROSI -> Mixed, incl. Signal transduction histidine kinase, phosphotransfer (Hpt) domain, and Squamosa promoter-binding protein
V4RSG8_9ROSI, V4S883_9ROSI, V4T805_9ROSI, V4TQE1_9ROSI, V4U9E2_9ROSI, V4UCB3_9ROSI, V4URD2_9ROSI -> Mixed, incl. Squamosa promoter-binding protein, and Histidine Phosphotransfer domain
V4STS0_9ROSI, V4SYJ0_9ROSI, V4TL84_9ROSI, V4U6Y0_9ROSI, V4VG48_9ROSI -> B3 domain-containing transcription factor LEC2-like, and CUE domain
V4S5N3_9ROSI, V4SMR2_9ROSI, V4SQZ4_9ROSI, V4T6A9_9ROSI, V4TUN3_9ROSI, V4ULF8_9ROSI -> Mixed, incl. UHRF1/2-like, and Interferon gamma signaling
V4RJZ6_9ROSI, V4S2C6_9ROSI, V4S4R2_9ROSI, V4S586_9ROSI, V4SJL0_9ROSI, V4SJY6_9ROSI, V4SML3_9ROSI, V4SNH1_9ROSI, V4STC2_9ROSI, V4T2D3_9ROSI, V4T498_9ROSI, V4T567_9ROSI, V4T5B9_9ROSI, V4TCG7_9ROSI, V4TMI8_9ROSI, V4TQK7_9ROSI, V4TR06_9ROSI, V4TTH6_9ROSI, V4TUK2_9ROSI, V4U8C7_9ROSI, V4UD82_9ROSI, V4UHC6_9ROSI, V4UK33_9ROSI, V4VHT5_9ROSI, V4VJ35_9ROSI, V4WG76_9ROSI -> Mixed, incl. Domain of unknown function (DUF4094), and Glycosyltransferase BC10-like
V4RJZ6_9ROSI, V4S2C6_9ROSI, V4S586_9ROSI, V4SJL0_9ROSI, V4SNH1_9ROSI, V4STC2_9ROSI, V4T2D3_9ROSI, V4T498_9ROSI, V4T567_9ROSI, V4T5B9_9ROSI, V4TCG7_9ROSI, V4TQK7_9ROSI, V4TR06_9ROSI, V4TTH6_9ROSI, V4TUK2_9ROSI, V4U8C7_9ROSI, V4UD82_9ROSI, V4UHC6_9ROSI, V4UK33_9ROSI, V4VHT5_9ROSI, V4WG76_9ROSI -> Mixed, incl. Glycosyltransferase-like KOBITO 1, and Domain of unknown function DUF4094
V4RJZ6_9ROSI, V4S2C6_9ROSI, V4SJL0_9ROSI, V4SNH1_9ROSI, V4STC2_9ROSI, V4T2D3_9ROSI, V4T498_9ROSI, V4T567_9ROSI, V4TQK7_9ROSI, V4TR06_9ROSI, V4TTH6_9ROSI, V4UD82_9ROSI, V4UK33_9ROSI, V4VHT5_9ROSI -> Mixed, incl. Glycosyltransferase-like KOBITO 1, and Glycosyltransferase BC10-like
V4SJL0_9ROSI, V4T498_9ROSI, V4T567_9ROSI, V4TQK7_9ROSI, V4TTH6_9ROSI, V4UK33_9ROSI, V4VHT5_9ROSI -> Mixed, incl. Glycosyltransferase-like KOBITO 1, and SHC SH2 domain-binding protein 1-like
V4S586_9ROSI, V4T5B9_9ROSI, V4TUK2_9ROSI, V4U8C7_9ROSI, V4WG76_9ROSI -> Mixed, incl. SHC SH2 domain-binding protein 1-like, and Uncharacterised conserved protein UCP030333, DNA/RNA-binding Alba-related
V4S3R9_9ROSI, MLO-2, MLO-3, V4SI42_9ROSI, V4SWY2_9ROSI, V4SYE4_9ROSI, V4SYL0_9ROSI, V4T013_9ROSI, MLO-6, V4T6S9_9ROSI, V4THL4_9ROSI, V4THS8_9ROSI, V4THX6_9ROSI, V4TNE5_9ROSI, MLO-10, V4TY14_9ROSI, V4U0G2_9ROSI, V4U2S9_9ROSI, V4U3W0_9ROSI, V4U489_9ROSI, V4UEN0_9ROSI, V4UHL1_9ROSI, V4UJ84_9ROSI, V4UMA6_9ROSI, V4V6Y5_9ROSI, V4VQ44_9ROSI, MLO-13, V4VZ19_9ROSI, V4WDD7_9ROSI -> Mixed, incl. Mlo family, and WAX2 C-terminal domain
V4S3R9_9ROSI, MLO-2, V4SI42_9ROSI, V4SYL0_9ROSI, V4T013_9ROSI, MLO-6, V4T6S9_9ROSI, V4THL4_9ROSI, V4THS8_9ROSI, V4THX6_9ROSI, V4TNE5_9ROSI, MLO-10, V4TY14_9ROSI, V4U0G2_9ROSI, V4U2S9_9ROSI, V4U489_9ROSI, V4UHL1_9ROSI, V4UJ84_9ROSI, V4UMA6_9ROSI, V4V6Y5_9ROSI, V4VQ44_9ROSI, MLO-13, V4WDD7_9ROSI -> Mixed, incl. Transcription factor ILR3-like, and Mlo family
V4S3R9_9ROSI, V4SYL0_9ROSI, V4T013_9ROSI, MLO-6, V4T6S9_9ROSI, V4THL4_9ROSI, V4THS8_9ROSI, V4THX6_9ROSI, MLO-10, V4TY14_9ROSI, V4U0G2_9ROSI, V4U2S9_9ROSI, V4U489_9ROSI, V4UHL1_9ROSI, V4UMA6_9ROSI, MLO-13 -> Mixed, incl. CUE domain, and Transcription factor ILR3-like
V4THL4_9ROSI, V4THS8_9ROSI, V4TY14_9ROSI, V4U0G2_9ROSI, V4U489_9ROSI, V4UMA6_9ROSI -> Mixed, incl. CUE domain, and Protein SPIRAL1-like
V4THX6_9ROSI, MLO-10, V4U2S9_9ROSI, V4UHL1_9ROSI, MLO-13 -> Mixed, incl. Protein of unknown function DUF3754, and NADH-ubiquinone reductase complex 1 MLRQ subunit
V4RUS4_9ROSI, V4TKI7_9ROSI, V4TKZ3_9ROSI, V4TUR4_9ROSI, V4TV97_9ROSI, V4TVB7_9ROSI -> Mixed, incl. Paraneoplastic encephalomyelitis antigen, and mRNA 3-UTR binding
